Maackiain biosynthesis

Organism: Vicia faba var. faba
Source: Plant Reactome R-VFA-1119395

Inferred computationally, by protein orthology, from the curated rice pathway; names of forms and residue numbers follow that pathway's proteins.

Part of: Secondary metabolism

Steps:

Step 1. 2'-hydroxypseudobaptigenin+NADPH->(-)-sophorol+NADP+
Equation: 2'-hydroxypseudobaptigenin + NADPH => (-)-sophorol + NADP+
Location: cytosol
Catalysed by: Homologues of isoflavone reductase homolog IRL (LOC_OS01G01650.1), 2'-hydroxyisoflavone reductase activity (EC 1.3.1.45)
Where:
  Homologues of isoflavone reductase homolog IRL (LOC_OS01G01650.1) = any of Vfaba.Hedin2.R1.1g358640, Vfaba.Hedin2.R1.2g200840, Vfaba.Hedin2.R1.1g358680

Participating genes (3): Vfaba.Hedin2.R1.1g358640, Vfaba.Hedin2.R1.1g358680, Vfaba.Hedin2.R1.2g200840